# Dock2
Organism: Rattus norvegicus (translated from human by orthology)
Identifier: A0A8I5ZRT6

Regulation collected from pathway and interaction resources:
1. Elmo1 acts on Dock2 [HINT, Lit-BM-17, TCRcuration, Wang; PMID 12134158, 14737186, 21930703, 22331897, 32651375, 12829596, 23109003]
2. Crkl (Crk-like protein) activates Dock2 [HPRD, Wang; PMID 12393632]
3. Signalling regulators without a cited paper, each activates Dock2: Crk, Csk, Fgr, Hck, Il2, Lyn [Wang]
4. A0A0G2JSI8 regulates transcription of Dock2 [HTRIdb; PMID 20610535]
5. Binding partners, no direction known: A6JK76 [HuRI, IntAct; PMID 25416956, 32296183]; Cd247 [HPRD, Lit-BM-17, NetPath, SPIKE, Wang; PMID 12176041, 25241761]; D3ZNY7 [HuRI, IntAct; PMID 25416956, 32296183]; Khdrbs2 [HuRI, IntAct; PMID 25416956, 32296183]; Krt40 [HuRI, IntAct; PMID 25416956, 32296183]; Krtap10-1 [HuRI, IntAct; PMID 25416956, 32296183]; Krtap10-10l2 [HuRI, IntAct; PMID 25416956, 32296183]; Krtap10-1l1 [HuRI, IntAct; PMID 25416956, 32296183]; Krtap10-8l1 [HuRI, IntAct; PMID 25416956, 32296183]; Krtap10-9 [HuRI, IntAct; PMID 25416956, 32296183]; Mdfi [HuRI, IntAct; PMID 25416956, 32296183]